Nitrogen metabolism - Neomonachus schauinslandi (Hawaiian monk seal)
KEGG pathway nsu00910
Organism: Neomonachus schauinslandi (Hawaiian monk seal) (Eukaryotes > Animals > Mammals > Carnivora)
Genes are placed on KEGG's reference pathway by orthology. The organism may not use every step.
Class: Metabolism > Energy metabolism

Reactions
* Ammonia => Carbamoyl phosphate. 2 ATP + Ammonia + CO2 + H2O <=> 2 ADP + Orthophosphate + Carbamoyl phosphate (R00149, EC 6.3.4.16). Catalysed by carbamoyl-phosphate synthase (ammonia): CPS1 (110591845).
* Ammonia => L-Glutamine. ATP + L-Glutamate + Ammonia <=> ADP + Orthophosphate + L-Glutamine (R00253, EC 6.3.1.2). Catalysed by glutamine synthetase: GLUL (110574111).
* L-Glutamate <=> Ammonia. L-Glutamate + NAD+ + H2O <=> 2-Oxoglutarate + Ammonia + NADH + H+ (R00243, EC 1.4.1.3). Catalysed by glutamate dehydrogenase (NAD(P)+): GLUD1 (110589666).
* L-Glutamate <=> Ammonia. L-Glutamate + NADP+ + H2O <=> 2-Oxoglutarate + Ammonia + NADPH + H+ (R00248, EC 1.4.1.3). Catalysed by glutamate dehydrogenase (NAD(P)+): GLUD1.
* CO2 => HCO3-. HCO3- + H+ <=> CO2 + H2O (R10092, EC 4.2.1.1). Catalysed by carbonic anhydrase: CA5B (110572511), CA6 (110574648), CA14 (110578538), CA13 (110578671), CA3 (110578673), CA8 (110578790), CA1 (110578886), CA9 (110581557), CA12 (110583913), CA5A (110593791), CA7 (110594253); carbonic anhydrase 2: CA2 (110579119); carbonic anhydrase 4: CA4 (110592933).
